Vesicle trafficking > post-Golgi trafficking > vesicle tethering > RAB-GTPase membrane association > RAB-GTPase GDP-dissociation inhibitor (RAB-GDI)
Tripterygium wilfordii, MapMan bin assignment (PLAZA 5.0)

Identifier: 22.3.4.4.2
Parent bin: Vesicle trafficking > post-Golgi trafficking > vesicle tethering > RAB-GTPase membrane association

Genes assigned to this bin (2):
- TWI23G0487
- TWI15G0435
